# Coenzyme metabolism > iron-sulfur cluster assembly machinery > mitochondrial ISC system > assembly phase > adrenodoxin

Organism: Medicago truncatula
Source: MapMan bin assignment (PLAZA 5.0)

Genes assigned to this bin (2):
- Medtr4g131820
- Medtr1g112970

Identifier: 7.11.2.1.5
Parent bin: Coenzyme metabolism > iron-sulfur cluster assembly machinery > mitochondrial ISC system > assembly phase
